Coenzyme metabolism > thiamine pyrophosphate biosynthesis > hydroxymethylpyrimidine diphosphate biosynthesis
Solanum tuberosum, MapMan bin assignment (PLAZA 5.0)

Identifier: 7.2.1
Parent bin: Coenzyme metabolism > thiamine pyrophosphate biosynthesis
Child terms with annotated genes: Coenzyme metabolism > thiamine pyrophosphate biosynthesis > hydroxymethylpyrimidine diphosphate biosynthesis > hydroxymethylpyrimidine phosphate synthase (ThiC) (1); Coenzyme metabolism > thiamine pyrophosphate biosynthesis > hydroxymethylpyrimidine diphosphate biosynthesis > bifunctional hydroxymethylpyrimidine kinase and thiamine-phosphate diphosphorylase (Th1) (1); Coenzyme metabolism > thiamine pyrophosphate biosynthesis > hydroxymethylpyrimidine diphosphate biosynthesis > thiamine monophosphate phosphatase (Th2) (1)

Coenzyme metabolism > thiamine pyrophosphate biosynthesis > hydroxymethylpyrimidine diphosphate biosynthesis > hydroxymethylpyrimidine phosphate synthase (ThiC) (1):
LOC102594417

Coenzyme metabolism > thiamine pyrophosphate biosynthesis > hydroxymethylpyrimidine diphosphate biosynthesis > bifunctional hydroxymethylpyrimidine kinase and thiamine-phosphate diphosphorylase (Th1) (1):
LOC102601050

Coenzyme metabolism > thiamine pyrophosphate biosynthesis > hydroxymethylpyrimidine diphosphate biosynthesis > thiamine monophosphate phosphatase (Th2) (1):
- LOC102586310 (probable aminopyrimidine aminohydrolase, mitochondrial)
